DNA replication in Pontibacter oryzae

Class: Genetic information processing. Proteins placed by automatic annotation (unreviewed entries).

Member: ribonucleoside-diphosphate reductase (EC 1.17.4.1). Genes: D1627_10620 (A0A399S0M9), D1627_10615 (A0A399S7K9)
  a 2'-deoxyribonucleoside 5'-diphosphate + [thioredoxin]-disulfide + H2O = a ribonucleoside 5'-diphosphate + [thioredoxin]-dithiol [RHEA:23252]
